Pathway: Terpenoid backbone biosynthesis - Megasphaera stantonii
KEGG pathway meg00900
Organism: Megasphaera stantonii (Prokaryotes > Bacteria > other Bacillota > Megasphaera)
The steps and any description are KEGG's general ones. This genome's genes are matched to them by orthology.
Class: Metabolism > Metabolism of terpenoids and polyketides

Terpenoids, also known as isoprenoids, are a large class of natural products consisting of isoprene (C5) units. There are two biosynthetic pathways, the mevalonate pathway and the non-mevalonate pathway or the MEP/DOXP pathway, for the terpenoid building blocks: isopentenyl diphosphate (IPP) and dimethylallyl diphosphate (DMAPP). The action of prenyltransferases then generates higher-order building blocks: geranyl diphosphate (GPP), farsenyl diphosphate (FPP), and geranylgeranyl diphosphate (GGPP), which are the precursors of monoterpenoids (C10), sesquiterpenoids (C15), and diterpenoids (C20), respectively. Condensation of these building blocks gives rise to the precursors of sterols (C30) and carotenoids (C40). The MEP/DOXP pathway is absent in higher animals and fungi, but in green plants the MEP/DOXP and mevalonate pathways co-exist in separate cellular compartments. The MEP/DOXP pathway, operating in the plastids, is responsible for the formation of essential oil monoterpenes and linalyl acetate, some sesquiterpenes, diterpenes, and carotenoids and phytol. The mevalonate pathway, operating in the cytosol, gives rise to triterpenes, sterols, and most sesquiterpenes.

C5 isoprenoid biosynthesis, non-mevalonate pathway (module M00096, partly present):
1) D-Glyceraldehyde 3-phosphate + Pyruvate <=> 1-Deoxy-D-xylulose 5-phosphate. Reaction R05636. No gene is listed for this step.
2) 1-Deoxy-D-xylulose 5-phosphate => 2-C-Methyl-D-erythritol 4-phosphate. 2-C-Methyl-D-erythritol 4-phosphate + NADP+ <=> 1-Deoxy-D-xylulose 5-phosphate + NADPH + H+ (R05688, EC 1.1.1.267). Catalysed by 1-deoxy-D-xylulose-5-phosphate reductoisomerase: DKB62_00545.
3) 2-C-Methyl-D-erythritol 4-phosphate => 4-(Cytidine 5'-diphospho)-2-C-methyl-D-erythritol. 2-C-Methyl-D-erythritol 4-phosphate + CTP <=> 4-(Cytidine 5'-diphospho)-2-C-methyl-D-erythritol + Diphosphate (R05633, EC 2.7.7.60). Catalysed by 2-C-methyl-D-erythritol 4-phosphate cytidylyltransferase / 2-C-methyl-D-erythritol 2,4-cyclodiphosphate synthase: DKB62_10675.
4) 4-(Cytidine 5'-diphospho)-2-C-methyl-D-erythritol => 2-Phospho-4-(cytidine 5'-diphospho)-2-C-methyl-D-erythritol. 4-(Cytidine 5'-diphospho)-2-C-methyl-D-erythritol + ATP <=> 2-Phospho-4-(cytidine 5'-diphospho)-2-C-methyl-D-erythritol + ADP (R05634, EC 2.7.1.148). Catalysed by 4-diphosphocytidyl-2-C-methyl-D-erythritol kinase: ispE (DKB62_09700).
5) 2-Phospho-4-(cytidine 5'-diphospho)-2-C-methyl-D-erythritol => 2-C-Methyl-D-erythritol 2,4-cyclodiphosphate. 2-Phospho-4-(cytidine 5'-diphospho)-2-C-methyl-D-erythritol <=> 2-C-Methyl-D-erythritol 2,4-cyclodiphosphate + CMP (R05637, EC 4.6.1.12). Catalysed by 2-C-methyl-D-erythritol 4-phosphate cytidylyltransferase / 2-C-methyl-D-erythritol 2,4-cyclodiphosphate synthase: DKB62_10675.
6) 2-C-Methyl-D-erythritol 2,4-cyclodiphosphate => 1-Hydroxy-2-methyl-2-butenyl 4-diphosphate. 2-C-Methyl-D-erythritol 2,4-cyclodiphosphate + 2 Reduced ferredoxin <=> 1-Hydroxy-2-methyl-2-butenyl 4-diphosphate + H2O + 2 Oxidized ferredoxin (R08689, EC 1.17.7.1). Catalysed by (E)-4-hydroxy-3-methylbut-2-enyl-diphosphate synthase: DKB62_00535. Alternatively: 1-Hydroxy-2-methyl-2-butenyl 4-diphosphate + H2O + Oxidized flavodoxin <=> 2-C-Methyl-D-erythritol 2,4-cyclodiphosphate + Reduced flavodoxin (R10859, EC 1.17.7.3). Catalysed by (E)-4-hydroxy-3-methylbut-2-enyl-diphosphate synthase: DKB62_00535.
7) 1-Hydroxy-2-methyl-2-butenyl 4-diphosphate => Isopentenyl diphosphate. Reaction R05884. No gene is listed for this step.
8) Isopentenyl diphosphate <=> Dimethylallyl diphosphate. Reaction R01123. No gene is listed for this step.

C10-C20 isoprenoid biosynthesis, bacteria (module M00364, partly present):
1) Dimethylallyl diphosphate + Isopentenyl diphosphate => Geranyl diphosphate. Dimethylallyl diphosphate + Isopentenyl diphosphate <=> Diphosphate + Geranyl diphosphate (R01658, EC 2.5.1.1). Catalysed by geranylgeranyl diphosphate synthase, type II: DKB62_10205.
2) Geranyl diphosphate + Isopentenyl diphosphate => trans,trans-Farnesyl diphosphate. Geranyl diphosphate + Isopentenyl diphosphate <=> Diphosphate + trans,trans-Farnesyl diphosphate (R02003, EC 2.5.1.10). Catalysed by geranylgeranyl diphosphate synthase, type II: DKB62_10205.
3) trans,trans-Farnesyl diphosphate + Isopentenyl diphosphate => Geranylgeranyl diphosphate. trans,trans-Farnesyl diphosphate + Isopentenyl diphosphate <=> Diphosphate + Geranylgeranyl diphosphate (R02061, EC 2.5.1.29). Catalysed by geranylgeranyl diphosphate synthase, type II: DKB62_10205.

Further reactions:
  Acetyl-CoA <=> Acetoacetyl-CoA. 2 Acetyl-CoA <=> CoA + Acetoacetyl-CoA (R00238, EC 2.3.1.9). Catalysed by acetyl-CoA C-acetyltransferase: DKB62_10320, DKB62_10335.
  trans,trans-Farnesyl diphosphate => di-trans,poly-cis-Undecaprenyl diphosphate. trans,trans-Farnesyl diphosphate + 8 Isopentenyl diphosphate <=> di-trans,poly-cis-Undecaprenyl diphosphate + 8 Diphosphate (R06447, EC 2.5.1.31). Catalysed by undecaprenyl diphosphate synthase: DKB62_00555.

Compounds on the reference map, across all species:
Pyruvate; Acetyl-CoA; D-Glyceraldehyde 3-phosphate; Isopentenyl diphosphate; Dimethylallyl diphosphate; Acetoacetyl-CoA; Geranyl diphosphate; Geranylgeranyl diphosphate; (S)-3-Hydroxy-3-methylglutaryl-CoA; (R)-Mevalonate; trans,trans-Farnesyl diphosphate; (R)-5-Phosphomevalonate; (2E,6E)-Farnesol; (R)-5-Diphosphomevalonate; all-trans-Hexaprenyl diphosphate; cis-1,4-Polyisoprene; 2-trans,6-trans-Farnesal; all-trans-Nonaprenyl diphosphate; all-trans-Octaprenyl diphosphate; all-trans-Heptaprenyl diphosphate; Protein C-terminal S-farnesyl-L-cysteine; di-trans,poly-cis-Undecaprenyl diphosphate; Protein C-terminal S-farnesyl-L-cysteine methyl ester; Phytyl diphosphate; ditrans,polycis-Polyprenyl diphosphate; Polyprenol; 2-C-Methyl-D-erythritol 4-phosphate; 4-(Cytidine 5'-diphospho)-2-C-methyl-D-erythritol; 2-Phospho-4-(cytidine 5'-diphospho)-2-C-methyl-D-erythritol; 1-Deoxy-D-xylulose 5-phosphate; 2-C-Methyl-D-erythritol 2,4-cyclodiphosphate; 1-Hydroxy-2-methyl-2-butenyl 4-diphosphate; Isoprene; 2-cis,6-trans-Farnesyl diphosphate; all-trans-Decaprenyl diphosphate; trans,octacis-Decaprenyl diphosphate; Farnesylcysteine; 2-cis,6-cis-Farnesyl diphosphate; tritrans,heptacis-Undecaprenyl diphosphate; trans,polycis-Polyprenyl diphosphate; S-Farnesyl protein; trans,trans-Farnesyl phosphate; Isopentenyl phosphate; (R)-Mevalonate 3-phosphate; (R)-Mevalonate 3,5-bisphosphate; trans-Anhydromevalonate 5-phosphate

Related pathways:
  Glycolysis / Gluconeogenesis; Ubiquinone and other terpenoid-quinone biosynthesis; Cysteine and methionine metabolism
